Organism: Candidatus Mikella endobia, genome GCF_900048045.1 (Gammaproteobacteria); 1 of 5 orthologous groups of one pathway present.

- Lpd, Dihydrolipoyl dehydrogenase (COG1249; EC 1.8.1.4): A4A67_RS01610 (WP_067569634.1, 477 aa)
  N(6)-[(R)-dihydrolipoyl]-L-lysyl-[protein] + NAD(+) = N(6)-[(R)-lipoyl]-L-lysyl-[protein] + NADH + H(+)
Not found in this genome: GcvP1 (COG0403), GcvP2 (COG1003), GcvT (COG0404), GcvH (COG0509)

Pathway or system: Glycine cleavage.
